Pyridoxal 5'-phosphate salvage in Trichoderma atroviride IMI 206040

Class: Cofactor metabolism. Proteins placed by automatic annotation (unreviewed entries).

Other members. Genes: TRIATDRAFT_136517 (G9P1X0)
